Organism: Homo sapiens
Evidence: text mining, prediction, high-throughput screens or automatic expansion of pathway diagrams; not curated as such by hand

Text-mined or predicted regulation:
- Transcription factors without a cited paper, each regulates transcription of [this gene product]: ARID2, CEBPG, CTCFL, GLYR1, HMGN3, IKZF1, IRF1, KLF4, MAFG, MEIS2, MYB, PBX2, PKNOX1, POU4F2, STAT2 [ReMap, DoRothEA confidence D]; CEBPA, E2F1, TAL1 [HOCOMOCO, PAZAR, DoRothEA confidence C]; CEBPB, GATA1, NFKB1 [HOCOMOCO, ReMap, DoRothEA confidence C]; CTCF, EGR1, FOS, FOXA1, GATA3, HNF4A, PRDM14, RUNX1, STAT1, TFAP2C, TP53, ZNF263 [PAZAR, DoRothEA confidence D]; E2F4 [JASPAR, PAZAR, ReMap, DoRothEA confidence B]; E2F6 [JASPAR, ReMap, DoRothEA confidence C]; ETS1 [ARACNe-GTEx, PAZAR, DoRothEA confidence D]

Target: ARHGAP21
Identifier: Q5T5U3
Protein name: Rho GTPase-activating protein 21